S-adenosyl-L-methionine biosynthesis

Organism: Bacillus subtilis 168
Source: BsubCyc 2.6
This pathway was predicted computationally in this organism.

Identifier: SAM-PWY
Synonyms: S-adenosylmethionine biosynthesis
Pathway class: Cofactor, Carrier, and Vitamin Biosynthesis
Part of: S-adenosyl-L-methionine cycle I; superpathway of S-adenosyl-L-methionine biosynthesis
Linked pathways: L-methionine -> methionine biosynthesis I
Evidence: computational

Reaction steps:
1. ATP + L-methionine + H2O => phosphate + diphosphate + S-adenosyl-L-methionine (EC 2.5.1.6; S-ADENMETSYN-RXN)
   enzyme: S-adenosylmethionine synthetase, encoded by metK (BSU30550)

Genes (1): metK
